L-phenylalanine degradation in Haloechinothrix alba

Class: Amino-acid degradation. Proteins placed by automatic annotation (unreviewed entries).

Other members. Genes: SAMN06265360_103187 (A0A238VPH6), SAMN06265360_107159 (A0A238WSA2)
